Xylan Metabolism in Actinoalloteichus hymeniacidonis HPA177 T DSM 45092 T
Subsystem of EMBL GEMs Actinoalloteichus hymeniacidonis HPA177 T DSM 45092 T, a genome-scale metabolic model of Actinoalloteichus hymeniacidonis HPA177 T DSM 45092 T. It holds 6 reactions and 3 genes.
The model file names no subsystems; reactions are grouped by the subsystem or pathway that their identifiers have in BiGG, VMH, KEGG or MetaCyc, so a group may be only a fragment of its pathway.

1. Alpha-glucuronidase, de-branching xylan
   H2O + Xylan (4 backbone units, 1 glcur side chain) ⇌ D-Glucuronate + Xylotetraose  (cytosol)

2. Exo-xylosidase
   3 H2O + Xylotetraose ⇌ 4 D-Xylose  (cytosol)
   Genes: WP_069850696.1 or WP_084643065.1

3. Exo-xylosidase
   2 H2O + Xylotriose ⇌ 3 D-Xylose  (cytosol)
   Genes: WP_069850696.1 or WP_084643065.1

4. Exo-xylosidase
   H2O + Xylobiose ⇌ 2 D-Xylose  (cytosol)
   Genes: WP_069850696.1 or WP_084643065.1

5. Xylanase (endo-acting) (extracellular)
   H2O + Xylan (12 backbone units, 3 glcur side chain) → Xylan (4 backbone units, 1 glcur side chain) + Xylan (8 backbone units, 2 glcur side chain)  (extracellular space)
   Genes: WP_069853748.1

6. Xylanase (endo-acting) (extracellular)
   H2O + Xylan (8 backbone units, 2 glcur side chain) → 2 Xylan (4 backbone units, 1 glcur side chain)  (extracellular space)
   Genes: WP_069853748.1